A KEGG organism pathway
Organism: Bradymonas sediminis (Prokaryotes > Bacteria > Deltaproteobacteria > Bradymonas)
The steps and any description are KEGG's general ones. This genome's genes are matched to them by orthology.
Only part of this genome's gene assignments is listed here.

Reaction sequence 1
1. Acetyl-CoA + Oxaloacetate <=> Citrate. Citrate + CoA <=> Acetyl-CoA + H2O + Oxaloacetate (R00351, EC 2.3.3.1). Catalysed by citrate synthase: DN745_06925.
2. Citrate <=> Isocitrate. Citrate <=> cis-Aconitate + H2O (R01325, EC 4.2.1.3). Catalysed by aconitate hydratase: DN745_13540, acnA (DN745_15595). Then: Isocitrate <=> cis-Aconitate + H2O (R01900, EC 4.2.1.3). Catalysed by aconitate hydratase: DN745_13540, acnA. Alternatively: Citrate <=> Isocitrate (R01324, EC 4.2.1.3). Catalysed by aconitate hydratase: DN745_13540, acnA.
3. Isocitrate => 2-Oxoglutarate. Isocitrate + NADP+ <=> Oxalosuccinate + NADPH + H+ (R01899, EC 1.1.1.42). Catalysed by isocitrate dehydrogenase: DN745_12525. Then: Oxalosuccinate <=> 2-Oxoglutarate + CO2 (R00268, EC 1.1.1.42). Catalysed by isocitrate dehydrogenase: DN745_12525. Alternatively: Isocitrate + NADP+ <=> 2-Oxoglutarate + CO2 + NADPH + H+ (R00267, EC 1.1.1.42). Catalysed by isocitrate dehydrogenase: DN745_12525.
4. 2-Oxoglutarate + Enzyme N6-(lipoyl)lysine => [Dihydrolipoyllysine-residue succinyltransferase] S-succinyldihydrolipoyllysine. 2-Oxoglutarate + Thiamin diphosphate <=> 3-Carboxy-1-hydroxypropyl-ThPP + CO2 (R00621, EC 1.2.4.2). Catalysed by 2-oxoglutarate dehydrogenase E1 component: DN745_11270. Then: 3-Carboxy-1-hydroxypropyl-ThPP + Enzyme N6-(lipoyl)lysine <=> [Dihydrolipoyllysine-residue succinyltransferase] S-succinyldihydrolipoyllysine + Thiamin diphosphate (R03316, EC 1.2.4.2). Catalysed by 2-oxoglutarate dehydrogenase E1 component: DN745_11270. Alternatively: 2-Oxoglutarate + Enzyme N6-(lipoyl)lysine <=> [Dihydrolipoyllysine-residue succinyltransferase] S-succinyldihydrolipoyllysine + CO2 (R01700, EC 1.2.4.2). Catalysed by 2-oxoglutarate dehydrogenase E1 component: DN745_11270.
5. [Dihydrolipoyllysine-residue succinyltransferase] S-succinyldihydrolipoyllysine <=> Succinyl-CoA + Enzyme N6-(dihydrolipoyl)lysine. Succinyl-CoA + Enzyme N6-(dihydrolipoyl)lysine <=> CoA + [Dihydrolipoyllysine-residue succinyltransferase] S-succinyldihydrolipoyllysine (R02570, EC 2.3.1.61). Catalysed by 2-oxoglutarate dehydrogenase E2 component (dihydrolipoamide succinyltransferase): DN745_14800.
6. Enzyme N6-(dihydrolipoyl)lysine <=> Enzyme N6-(lipoyl)lysine. Enzyme N6-(dihydrolipoyl)lysine + NAD+ <=> Enzyme N6-(lipoyl)lysine + NADH + H+ (R07618, EC 1.8.1.4). Catalysed by dihydrolipoyl dehydrogenase: DN745_02610, lpdA (DN745_14805), lpdA (DN745_16365).
7. Succinyl-CoA <=> Succinate. ATP + Succinate + CoA <=> ADP + Orthophosphate + Succinyl-CoA (R00405, EC 6.2.1.5). Catalysed by succinyl-CoA synthetase alpha subunit: DN745_07390; succinyl-CoA synthetase beta subunit: DN745_07385.
8. Succinate <=> Fumarate. Quinone + Succinate <=> Hydroquinone + Fumarate (R02164, EC 1.3.5.1). Catalysed by succinate dehydrogenase flavoprotein subunit: DN745_13905; succinate dehydrogenase iron-sulfur subunit: DN745_13900; succinate dehydrogenase cytochrome b subunit: DN745_13910.
9. Fumarate <=> (S)-Malate. (S)-Malate <=> Fumarate + H2O (R01082, EC 4.2.1.2). Catalysed by fumarate hydratase, class II: fumC (DN745_12095).
10. (S)-Malate <=> Oxaloacetate. (S)-Malate + NAD+ <=> Oxaloacetate + NADH + H+ (R00342, EC 1.1.1.37). Catalysed by malate dehydrogenase: DN745_00380.

Reaction sequence 2
1. Pyruvate + Thiamin diphosphate => 2-(alpha-Hydroxyethyl)thiamine diphosphate. Pyruvate + Thiamin diphosphate <=> 2-(alpha-Hydroxyethyl)thiamine diphosphate + CO2 (R00014, EC 1.2.4.1). Catalysed by pyruvate dehydrogenase E1 component subunit alpha: pdhA (DN745_14460); pyruvate dehydrogenase E1 component subunit beta: DN745_14455.
2. 2-(alpha-Hydroxyethyl)thiamine diphosphate + Enzyme N6-(lipoyl)lysine <=> [Dihydrolipoyllysine-residue acetyltransferase] S-acetyldihydrolipoyllysine + Thiamin diphosphate (R03270, EC 1.2.4.1). Catalysed by pyruvate dehydrogenase E1 component subunit alpha: pdhA; pyruvate dehydrogenase E1 component subunit beta: DN745_14455.
3. [Dihydrolipoyllysine-residue acetyltransferase] S-acetyldihydrolipoyllysine <=> Acetyl-CoA + Enzyme N6-(dihydrolipoyl)lysine. Acetyl-CoA + Enzyme N6-(dihydrolipoyl)lysine <=> CoA + [Dihydrolipoyllysine-residue acetyltransferase] S-acetyldihydrolipoyllysine (R02569, EC 2.3.1.12). Catalysed by pyruvate dehydrogenase E2 component (dihydrolipoyllysine-residue acetyltransferase): DN745_01875, DN745_14450.
- Alternative to steps 1-3: Pyruvate => Acetyl-CoA. Pyruvate + CoA + NAD+ <=> Acetyl-CoA + CO2 + NADH + H+ (R00209, EC 1.2.1.104). Catalysed by pyruvate dehydrogenase E1 component subunit alpha: pdhA; pyruvate dehydrogenase E1 component subunit beta: DN745_14455; dihydrolipoyl dehydrogenase: DN745_02610, lpdA; pyruvate dehydrogenase E2 component (dihydrolipoyllysine-residue acetyltransferase): DN745_01875, DN745_14450.
4. Enzyme N6-(dihydrolipoyl)lysine <=> Enzyme N6-(lipoyl)lysine. Reaction R07618 (DN745_02610, lpdA), as in step 6 of reaction sequence 1.

Further reactions
- Oxaloacetate => Phosphoenolpyruvate. ATP + Oxaloacetate <=> ADP + Phosphoenolpyruvate + CO2 (R00341, EC 4.1.1.49). Catalysed by phosphoenolpyruvate carboxykinase (ATP): pckA (DN745_00175).

This pathway is Citrate cycle (TCA cycle) - Bradymonas sediminis.
KEGG pathway bsed00020
Class: Metabolism > Carbohydrate metabolism

Modules complete in this genome
- Citrate cycle, first carbon oxidation, oxaloacetate => 2-oxoglutarate (M00010)
- Citrate cycle, second carbon oxidation, 2-oxoglutarate => oxaloacetate (M00011)
- Citrate cycle (TCA cycle, Krebs cycle) (M00009)
- Pyruvate oxidation, pyruvate => acetyl-CoA (M00307)
